Organism: Danio rerio

Inferred computationally, by protein orthology, from the curated human pathway; names of forms and residue numbers follow that pathway's proteins.

Steps in order:

Step 1: HK1,2,3,GCK,HKDC1 phosphorylate Glc to form G6P
Inputs: Glc + ATP
Outputs: G6P + H+ + ADP
Compartment: cytosol
Catalysed by: GCK, HK1, HK2, HK3, glucokinase activity (active unit: GCK, HK1, HK2, HK3) (EC 2.7.1.2)
Where:
  Glc = D-glucopyranose
  G6P = alpha-D-glucose 6-phosphate(2-)
  GCK, HK1, HK2, HK3 = any of GCK, HK1, HK2, HKDC1
PMID: 34782236, 1871135, 7150652, 25648650, 8786021, 9493266, 8325892, 11780755, 30517626
Followed by: step 2, step 4
Leads on, in another pathway, to: PGM1:Mg2+ isomerises G6P to G1P

Step 2: PGM2L1:Mg2+ phosphorylates G6P to G1,6BP
Inputs: G6P + 1,3BPG
Outputs: 3PG + H+ + G1,6BP
Compartment: cytosol
Catalysed by: PGM2L1:Mg2+, glucose-1,6-bisphosphate synthase activity (active unit: PGM2L1) (EC 2.7.1.106)
Where:
  1,3BPG = 3-phosphonato-D-glyceroyl phosphate(4-)
  3PG = 3-phosphonato-D-glycerate(3-)
  G1,6BP = alpha-D-glucose 1,6-bisphosphate(4-)
  PGM2L1:Mg2+ = complex of PGM2L1, Mg2+
PMID: 18927083, 17804405
Follows, from another pathway: GPI dimer isomerizes Fru(6)P to G6P
Followed by: step 11

Step 3: ADPGK:Mg2+ phosphorylates Glc to G6P
Inputs: Glc + ADP
Outputs: G6P + AMP + H+
Compartment: cytosol
Catalysed by: ADPGK:Mg2+ [endoplasmic reticulum membrane], ADP-specific glucokinase activity (active unit: ADPGK) (EC 2.7.1.147)
Where:
  ADPGK:Mg2+ = complex of Mg2+, ADPGK
PMID: 23168256, 22219026
Followed by: step 4

Step 4: GPI dimer isomerizes G6P
Inputs: G6P
Outputs: Fru(6)P
Compartment: cytosol
Catalysed by: GPI dimer, glucose-6-phosphate isomerase activity (active unit: Homologues of GPI) (EC 5.3.1.9)
Where:
  Fru(6)P = beta-D-fructofuranose 6-phosphate(2-)
  GPI dimer = complex of 2 Homologues of GPI
  Homologues of GPI = any of gpib, gpia
PMID: 7989588, 13538944, 11371164
Followed by: step 6
Leads on, in another pathway, to: TKT dimer transfers two-carbon ketol group onto GA3P; GFPT1,2 transfer an amino group from L-Gln to F6P to form GlcN6P; MPI isomerises Fru6P to Man6P; PFKFKB dimer phosphorylates Fru(6)P; TALDO1 transforms Fru(6)P and E4P to sedoheptulose 7-phosphate and GA3P

Step 5: GNPDA1,2 hexamers deaminate GlcN6P to Fru(6)P
Inputs: GlcN6P + H2O
Outputs: Fru(6)P + NH4+
Compartment: cytosol
Catalysed by: GNPDA1,2 hexamers, glucosamine-6-phosphate deaminase activity (active unit: GNPDA1,2 monomers) (EC 3.5.99.6)
Where:
  GlcN6P = alpha-D-glucosamine 6-phosphate(1-)
  GNPDA1,2 hexamers = any of GNPDA1 hexamer, GNPDA2 hexamer
  GNPDA1 hexamer = complex of 6 GNPDA1
  GNPDA2 hexamer = complex of 6 GNPDA2
PMID: 12616532, 12965206, 9438414
Follows, from another pathway: AMDHD2 hydrolyses GlcNGc-6-P to GlcN6P and CCA; GFPT1,2 transfer an amino group from L-Gln to F6P to form GlcN6P
Followed by: step 6

Step 6: PFK tetramer phosphorylates Fru(6)P
Inputs: Fru(6)P + ATP
Outputs: F1,6PP + H+ + ADP
Compartment: cytosol
Catalysed by: PFK tetramer, 6-phosphofructokinase activity (active unit: PFK monomer) (EC 2.7.1.11)
Activated by: AMP | ADP | D-Fructose 2,6-bisphosphate
Negative regulators: CIT | ATP
Where:
  F1,6PP = beta-D-fructofuranose 1,6-bisphosphate(4-)
  PFK tetramer = any of phosphofructokinase, L4 complex, phosphofructokinase, M4 complex
  phosphofructokinase, L4 complex = complex of 4 PFKL (pfklb)
  phosphofructokinase, M4 complex = complex of 4 PFKM (pfkma)
  CIT = citrate(3-)
  D-Fructose 2,6-bisphosphate = beta-D-fructofuranose 2,6-bisphosphate(4-)
PMID: 8117307, 2960695, 6451249, 6444721, 7825568
Followed by: step 7

Step 7: Aldolase tetramer cleaves F1,6PP
Inputs: F1,6PP
Outputs: DHAP + GA3P
Compartment: cytosol
Catalysed by: aldolase tetramer, fructose-bisphosphate aldolase activity (active unit: aldolase monomer) (EC 4.1.2.13)
Where:
  DHAP = glycerone phosphate(2-)
  GA3P = D-glyceraldehyde 3-phosphate(2-)
  aldolase tetramer = any of fructose-bisphosphate aldolase A, class I holoenzyme, ALDOB tetramer, fructose-bisphosphate aldolase C, class I holoenzyme
  fructose-bisphosphate aldolase A, class I holoenzyme = complex of 4 aldoaa
  ALDOB tetramer = complex of 4 ALDOB
  fructose-bisphosphate aldolase C, class I holoenzyme = complex of 4 ALDOC (aldocb)(1-364)
PMID: 7717389, 3355497, 6696436
Followed by: step 8

Step 8: TPI1 dimer isomerizes DHAP to GA3P
Inputs: DHAP
Outputs: GA3P
Compartment: cytosol
Catalysed by: TPI1 dimer, triose-phosphate isomerase activity (active unit: TPI1 (tpi1b)) (EC 5.3.1.1)
Where:
  TPI1 dimer = complex of 2 TPI1 (tpi1b)
PMID: 16511037, 6434534
Follows, from another pathway: ALDOB tetramer cleaves Fru-1-P to GA and DHAP
Followed by: step 9
Leads on, in another pathway, to: TKT dimer transfers two-carbon ketol group onto GA3P

Step 9: GADPH tetramer dehydrogenates GA3P
Inputs: Pi + NAD + GA3P
Outputs: NADH + 1,3BPG + H+
Compartment: cytosol
Catalysed by: GAPDH tetramers, glyceraldehyde-3-phosphate dehydrogenase (NAD+) (phosphorylating) activity (active unit: GAPDH monomers) (EC 1.2.1.12)
Where:
  GAPDH tetramers = any of glyceraldehyde-3-phosphate dehydrogenase tetramer, glyceraldehyde-3-phosphate dehydrogenase, testis-specific, tetramer
  glyceraldehyde-3-phosphate dehydrogenase tetramer = complex of 4 GAPDH
  glyceraldehyde-3-phosphate dehydrogenase, testis-specific, tetramer = complex of 4 GAPDHS
PMID: 2793178, 10714828, 18910717, 3170585, 7144574, 183598, 18910716
Follows, from another pathway: ATP + D-glyceraldehyde => ADP + D-glyceraldehyde 3-phosphate
Followed by: step 14, step 10
Leads on, in another pathway, to: PGM1:Mg2+ isomerises G1P to G6P; MDH1 reduces OA

Step 10: PGK complexes dephosphorylate 1,3BPG
Inputs: 1,3BPG + ADP
Outputs: 3PG + ATP
Compartment: cytosol
Catalysed by: PGK complexes, phosphoglycerate kinase activity (active unit: PGK monomers) (EC 2.7.2.3)
Where:
  PGK complexes = any of PGK1 complex, PGK2 complex
  PGK1 complex = complex of PGK1, Mg2+
  PGK2 complex = complex of PGK2 (pgk1), Mg2+
PMID: 1278465, 3453121, 5009693, 6771269, 7391027
Followed by: step 11

Step 11: PGAM dimers isomerise 3PG to 2PG
Inputs: 3PG
Outputs: 2PG
Compartment: cytosol
Catalysed by: PGAM dimers, phosphoglycerate mutase activity (active unit: PGAM monomers) (EC 5.4.2.11, 5.4.2.12)
Where:
  2PG = 2-phosphonato-D-glycerate(3-)
  PGAM dimers = any of phosphoglycerate mutase 1 dimer, phosphoglycerate mutase 2 dimer
  phosphoglycerate mutase 1 dimer = complex of 2 PGAM1 (pgam1b)
  phosphoglycerate mutase 2 dimer = complex of 2 PGAM2
PMID: 4827367, 2846554, 15710582, 8447317
Followed by: step 12

Step 12: Enolase dimers dehydrates 2PG
Inputs: 2PG
Outputs: PEP + H2O
Compartment: cytosol
Catalysed by: enolase dimer, phosphopyruvate hydratase activity (active unit: ENO monomers) (EC 4.2.1.11)
Where:
  PEP = phosphonatoenolpyruvate
  enolase dimer = any of enolase 1 dimer, (alpha), enolase 2 dimer, (gamma, neuronal), enolase 3 dimer, (beta, muscle), enolase 4 dimer
  enolase 1 dimer, (alpha) = complex of 2 ENO1 (eno1a), Mg2+
  enolase 2 dimer, (gamma, neuronal) = complex of Mg2+, 2 ENO2
  enolase 3 dimer, (beta, muscle) = complex of Mg2+, 2 ENO3
  enolase 4 dimer = complex of 2 ENO4, Mg2+
PMID: 3208766, 2462567, 4413246, 11506403, 23446454, 3529090
Followed by: step 13

Step 13: Pyruvate kinase dephosphorylates PEP to PYR
Inputs: PEP + H+ + ADP
Outputs: PYR + ATP
Compartment: cytosol
Catalysed by: pyruvate kinase tetramer, pyruvate kinase activity (active unit: pyruvate kinase monomer) (EC 2.7.1.40)
Activated by: F1,6PP
Negative regulators: ATP [nucleoplasm] | PolyUb-PKM-1 (pkma) | cAMP | Ac-CoA
Where:
  PYR = pyruvate
  pyruvate kinase tetramer = any of pyruvate kinase M1 complex, pyruvate kinase L complex
  pyruvate kinase M1 complex = complex of 4 pkma, Mg2+, K+
  pyruvate kinase L complex = complex of 4 PKLR-2, Mg2+, K+
  PolyUb-PKM-1 (pkma): with ubiquitinylated lysine
  cAMP = 3',5'-cyclic AMP(1-)
  Ac-CoA = acetyl-CoA(4-)
PMID: 34383978, 18191611, 15982340, 2040271, 11960989, 15996096, 1896471, 3126495
Leads on, in another pathway, to: VDAC1 transports PYR from cytosol to mitochondrial intermembrane space; LDH tetramer reduces PYR to LACT

Step 14: BPGM dimer isomerises 1,3BPG to 2,3BPG
Inputs: 1,3BPG
Outputs: 2,3BPG + H+
Compartment: cytosol
Catalysed by: BPGM dimer, bisphosphoglycerate mutase activity (active unit: BPGM) (EC 5.4.2.4)
Where:
  2,3BPG = 2,3-bisphosphonato-D-glycerate(5-)
  BPGM dimer = complex of 2 BPGM
PMID: 4555506, 5687724
Follows, from another pathway: PGK complexes (PGK1,2) phosphorylate 3PG to form 1,3BPG

Participating genes (sub-pathways included) (32): adpgk, aldoaa, aldob, aldocb, bpgm, eno1a, eno2, eno3, eno4, gapdh, gapdhs, gck, gnpda1, gnpda2, gpia, gpib, hk1, hk2, hkdc1, pfkfb1, pfkfb2a, pfkfb3, pfkfb4b, pfklb, pfkma, pgam1b, pgam2, pgk1, pgm2l1, pklr, pkma, tpi1b

These steps make up the pathway: Glycolysis
Reactome R-DRE-70171; GO: canonical glycolysis (GO:0061621)

Part of: Glucose metabolism
Contains the pathways:
- Regulation of Glucokinase by Glucokinase Regulatory Protein
- Regulation of glycolysis by fructose 2,6-bisphosphate metabolism

PMID: 16051738